Organism: Massilia antarctica P8398, genome GCF_015689335.1 (Betaproteobacteria); 11 of 11 orthologous groups of one pathway present.

- MurA, UDP-N-acetylglucosamine enolpyruvyl transferase (COG0766; EC 2.5.1.7): IV454_RS06945 (WP_206090867.1, 416 aa)
  phosphoenolpyruvate + UDP-N-acetyl-alpha-D-glucosamine = UDP-N-acetyl-3-O-(1-carboxyvinyl)-alpha-D-glucosamine + phosphate
- MurB, UDP-N-acetylmuramate dehydrogenase (COG0812; 1.3.1.98): IV454_RS17415 (WP_206087102.1, 342 aa)
  UDP-N-acetyl-alpha-D-muramate + NADP(+) = UDP-N-acetyl-3-O-(1-carboxyvinyl)-alpha-D-glucosamine + NADPH + H(+)
- MurC, UDP-N-acetylmuramate-alanine ligase (COG0773; EC 6.3.2.8): IV454_RS03190 (WP_206090267.1, 459 aa), IV454_RS14000 (WP_206091936.1, 463 aa)
  UDP-N-acetyl-alpha-D-muramate + L-alanine + ATP = UDP-N-acetyl-alpha-D-muramoyl-L-alanine + ADP + phosphate + H(+)
- MurD, UDP-N-acetylmuramoylalanine-D-glutamate ligase (COG0771; EC 6.3.2.9): IV454_RS13985 (WP_206091934.1, 507 aa)
  UDP-N-acetyl-alpha-D-muramoyl-L-alanine + D-glutamate + ATP = UDP-N-acetyl-alpha-D-muramoyl-L-alanyl-D-glutamate + ADP + phosphate + H(+)
- MurE, UDP-N-acetylmuramyl tripeptide synthase (COG0769; EC 6.3.2.13): IV454_RS13970 (WP_206091931.1, 513 aa), IV454_RS19545 (WP_206087439.1, 865 aa), IV454_RS20825 (WP_229521745.1, 866 aa), IV454_RS32335 (WP_206089632.1, 728 aa), IV454_RS32340 (WP_206089633.1, 856 aa)
  UDP-N-acetyl-alpha-D-muramoyl-L-alanyl-D-glutamate + meso-2,6-diaminopimelate + ATP = UDP-N-acetyl-alpha-D-muramoyl-L-alanyl-gamma-D-glutamyl-meso-2,6-diaminopimelate + ADP + phosphate + H(+)
- MurF, UDP-N-acetylmuramyl pentapeptide synthase (COG0770; EC 6.3.2.10): IV454_RS13975 (WP_206091932.1, 461 aa)
  UDP-N-acetyl-alpha-D-muramoyl-L-alanyl-gamma-D-glutamyl-L-lysine + D-alanyl-D-alanine + ATP = UDP-N-acetyl-alpha-D-muramoyl-L-alanyl-gamma-D-glutamyl-L-lysyl-D-alanyl-D-alanine + ADP + phosphate + H(+)
- Rfe, UDP-N-acetylmuramyl pentapeptide phosphotransferase/UDP-N-acetylglucosamine-1-phosphate transferase (COG0472; EC 2.7.8.13): IV454_RS03035 (WP_206090232.1, 364 aa), IV454_RS13980 (WP_206091933.1, 389 aa)
  UDP-N-acetyl-alpha-D-muramoyl-L-alanyl-gamma-D-glutamyl-L-lysyl-D-alanyl-D-alanine + di-trans,octa-cis-undecaprenyl phosphate = Mur2Ac(oyl-L-Ala-gamma-D-Glu-L-Lys-D-Ala-D-Ala)-di-trans,octa-cis-undecaprenyl diphosphate + UMP
- MurG, UDP-N-acetylglucosamine:LPS N-acetylglucosamine transferase (COG0707; EC 2.4.1.227): IV454_RS13310 (WP_229522224.1, 380 aa), IV454_RS13995 (WP_229522236.1, 365 aa)
  Mur2Ac(oyl-L-Ala-gamma-D-Glu-L-Lys-D-Ala-D-Ala)-di-trans,octa-cis-undecaprenyl diphosphate + UDP-N-acetyl-alpha-D-glucosamine = beta-D-GlcNAc-(1->4)-Mur2Ac(oyl-L-Ala-gamma-D-Glu-L-Lys-D-Ala-D-Ala)-di-trans,octa-cis-undecaprenyl diphosphate + UDP + H(+)
- MurI, Glutamate racemase (COG0796; EC 5.1.1.3): IV454_RS15190 (WP_229522259.1, 316 aa)
  L-glutamate = D-glutamate
- DdlA, D-alanine-D-alanine ligase (COG1181; EC 6.3.2.4): IV454_RS14005 (WP_206091937.1, 322 aa), IV454_RS19545 (WP_206087439.1, 865 aa), IV454_RS20825 (WP_229521745.1, 866 aa), IV454_RS32335 (WP_206089632.1, 728 aa), IV454_RS32340 (WP_206089633.1, 856 aa)
  2 D-alanine + ATP = D-alanyl-D-alanine + ADP + phosphate + H(+)
- Alr, Alanine racemase (COG0787; EC 5.1.1.1): IV454_RS28175 (WP_206092878.1, 368 aa)
  L-alanine = D-alanine

Pathway or system: Mureine biosynthesis.
